Protein biosynthesis > ribosome biogenesis > large ribosomal subunit (LSU) > LSU processome > pre-60S ribosomal subunit nuclear assembly > PES-BOP1-WDR12 (PeBoW) complex > component PES
Davidia involucrata, MapMan bin assignment (PLAZA 5.0)

Identifier: 17.1.2.2.1.10.1
Parent bin: Protein biosynthesis > ribosome biogenesis > large ribosomal subunit (LSU) > LSU processome > pre-60S ribosomal subunit nuclear assembly > PES-BOP1-WDR12 (PeBoW) complex

Genes assigned to this bin (2):
- Dinv33444
- Dinv35104
